Gut microbiome atlas model msp_1123: Porphyrin and chlorophyll metabolism
Organism: unclassified Lachnospiraceae (metagenomic species pangenome msp_1123)
44 reactions.
The model file names no subsystems; reactions are grouped by the subsystem or pathway that their identifiers have in BiGG, VMH, KEGG or MetaCyc, so a group may be only a fragment of its pathway.

- 2 5-Aminolevulinate → 2 H2O + H+ + Porphobilinogen in the cytosol. 5-Aminolevulinate hydro-lyase(adding 5-aminolevulinate and (EC 4.2.1.24), no gene assigned.
- H2O + 4 Porphobilinogen → 4 NH3 + Hydroxymethylbilane in the cytosol. Porphobilinogen ammonia-lyase (polymerizing) (EC 2.5.1.61, 4.3.1.8), no gene assigned.
- Hydroxymethylbilane ⇌ H2O + UroporphyrinogenIII in the cytosol. Hydroxymethylbilane hydro-lyase(cyclizing) (EC 4.2.1.75), no gene assigned.
- 2 S-Adenosyl-L-methionine + UroporphyrinogenIII ⇌ 2 S-Adenosyl-homocysteine + 2 H+ + Precorrin 2 in the cytosol. S-Adenosyl-L-methionine:uroporphyrin-III C-methyltransferase (EC 2.1.1.107), no gene assigned.
- S-Adenosyl-L-methionine + H+ + Precorrin 2 ⇌ S-Adenosyl-homocysteine + Precorrin 3A in the cytosol. S-Adenosyl-L-methionine:precorrin-4 C20-methyltransferase (EC 2.1.1.130), no gene assigned.
- 2 S-Adenosyl-L-methionine + Precorrin 6B ⇌ CO2 + 2 S-Adenosyl-homocysteine + 2 H+ + Precorrin 8 in the cytosol. S-Adenosyl-L-methionine:1-precorrin-6Y C5,15-methyltransferase (EC 2.1.1.132), no gene assigned.
- S-Adenosyl-L-methionine + Precorrin 3B ⇌ S-Adenosyl-homocysteine + 2 H+ + Precorrin 4 in the cytosol. S-Adenosyl-L-methionine:precorrin-3B C17-methyltransferase (EC 2.1.1.131), no gene assigned.
- S-Adenosyl-L-methionine + Precorrin 4 ⇌ S-Adenosyl-homocysteine + H+ + Precorrin 5 in the cytosol. S-adenosyl-L-methionine:precorrin-4 C11 methyltransferase (EC 2.1.1.133), no gene assigned.
- S-Adenosyl-L-methionine + Cobalt-precorrin 3 ⇌ S-Adenosyl-homocysteine + H+ + Cobalt-precorrin 4 in the cytosol. precorrin-3B C17-methyltransferase (EC 2.1.1.131), no gene assigned.
- S-Adenosyl-L-methionine + Cobalt-precorrin 4 ⇌ S-Adenosyl-homocysteine + Cobalt-precorrin 5 in the cytosol. cobalt-precorrin-4 methyltransferase (EC 2.1.1.133), no gene assigned.
- S-Adenosyl-homocysteine + H+ + Cobalt-precorrin 6 → S-Adenosyl-L-methionine + Cobalt-precorrin 5B in the cytosol. rxn07587 (EC 2.1.1.195), no gene assigned.
- 2 S-Adenosyl-L-methionine + CoproporphyrinogenIII ⇌ 2 CO2 + 2 L-Methionine + ProtoporphyrinogenIX + 2 5'-Deoxyadenosine in the cytosol. coproporphyrinogen-III:S-adenosyl-L-methionine (EC 1.3.99.22), no gene assigned.
- S-Adenosyl-L-methionine + Cobalt-precorrin 2 ⇌ S-Adenosyl-homocysteine + Cobalt-factor III in the cytosol. S-adenosyl-L-methionine:cobalt-factor-II C20-methyltransferase (EC 2.1.1.151), no gene assigned.
- H+ + Acetaldehyde + Cobalt-precorrin 5B → H2O + Cobalt-precorrin 5 in the cytosol. rxn07586 (EC 3.7.1.12), no gene assigned.
- H+ + Precorrin 8 ⇌ Hydrogenobyrinate in the cytosol. Precorrin 8X 11,12-methylmutase (EC 5.4.1.2), no gene assigned.
- 2 H2O + 2 ATP + 2 L-Glutamine + Hydrogenobyrinate ⇌ 2 ADP + 2 Phosphate + 2 L-Glutamate + 2 H+ + Hydrogenobyrinate diamide in the cytosol. rxn06887 (EC 6.3.5.9), no gene assigned.
- 4 H2O + 4 ATP + 4 L-Glutamine + Adenosyl cobyrinate diamide ⇌ 4 ADP + 4 Phosphate + 4 L-Glutamate + 4 H+ + Adenosylcobyric acid in the cytosol. adenosylcobyric acid synthase (glutamine-hydrolysing) (EC 6.3.5.10), no gene assigned.
- ATP + L-Glutamate + H+ + tRNA-Glu → PPi + AMP + L-Glutamyl-tRNA-Glu in the cytosol. L-Glutamate:tRNA(Glu) ligase (AMP-forming) (EC 6.1.1.17, 6.1.1.24), no gene assigned.
- NADPH + H+ + L-Glutamyl-tRNA-Glu ⇌ NADP + L-Glutamate1-semialdehyde + tRNA-Glu in the cytosol. L-glutamate-semialdehyde: NADP+ (EC 1.2.1.70), no gene assigned.
- 5-Aminolevulinate ⇌ L-Glutamate1-semialdehyde in the cytosol. (S)-4-Amino-5-oxopentanoate 4,5-aminomutase (EC 5.4.3.8), no gene assigned.
- 2 H2O + 2 ATP + 2 L-Glutamine + Cobyrinate ⇌ 2 ADP + 2 Phosphate + 2 L-Glutamate + 2 H+ + Cob(II)yrinate diamide in the cytosol. rxn06979 (EC 6.3.1.-), no gene assigned.
- H2O + ATP + Co2+ + Hydrogenobyrinate diamide ⇌ ADP + Phosphate + 2 H+ + Cob(II)yrinate diamide in the cytosol. cobaltochelatase (EC 6.6.1.2), no gene assigned.
- FMNH2 + 2 Cob(II)yrinate diamide → FMN + 2 H+ + 2 Cob(I)yrinate diamide in the cytosol. cob(II)yrinic acid-a,c-diamide:FMN oxidoreductase (EC 1.16.8.1), no gene assigned.
- ATP + (R)-1-Aminopropan-2-yl phosphate + Adenosylcobyric acid ⇌ ADP + Phosphate + 2 H+ + Adenosyl cobinamide phosphate in the cytosol. adenosylcobyric acid:(R)-1-aminopropan-2-yl phosphate ligase (EC 6.3.1.10), no gene assigned.
- ADP + H+ + Adenosyl cobinamide phosphate → ATP + Adenosyl cobinamide in the cytosol. Adenosyl cobinamide kinase (EC 2.7.1.156), no gene assigned.
- Triphosphate + Adenosyl cobinamide → ATP + Cobinamide in the cytosol. ATP:cobinamide Cobeta-adenosyltransferase (EC 2.5.1.17), no gene assigned.
- ADP + Phosphate + H+ + Adenosyl cobinamide → ATP + 1-Aminopropan-2-ol + Adenosylcobyric acid in the cytosol. adenosylcobyric acid:(R)-1-aminopropan-2-ol ligase (ADP-forming) (EC 6.3.1.10), no gene assigned.
- GTP + H+ + Adenosyl cobinamide phosphate ⇌ PPi + Adenosylcobinamide-GDP in the cytosol. Adenosyl cobinamide phosphate guanyltransferase (EC 2.7.7.62), no gene assigned.
- alpha-Ribazole + Adenosylcobinamide-GDP ⇌ GMP + Calomide in the cytosol. Adenosylcobalamin 5'-phosphate synthase (EC 2.7.8.26), no gene assigned.
- ATP + Cbl ⇌ Calomide + Triphosphate in the cytosol. cob(I)alamin adenosyltransferase (EC 2.5.1.17), no gene assigned.
- Triphosphate + Adenosyl cobyrinate diamide → ATP + Cob(I)yrinate diamide in the cytosol. ATP:cob(I)yrinic acid-a,c-diamide Cobeta-adenosyltransferase (EC 2.5.1.17), no gene assigned.
- GDP + H+ + Adenosyl cobinamide phosphate → GTP + Adenosyl cobinamide in the cytosol. rxn04413 (EC 2.7.1.156), no gene assigned.
- 4 H+ + UroporphyrinogenIII ⇌ 4 CO2 + CoproporphyrinogenIII in the cytosol. Uroporphyrinogen-III carboxy-lyase (EC 4.1.1.37), no gene assigned.
- 2 H+ + Siroheme → Sirohydrochlorin + Fe2+ in the cytosol. S-Adenosyl-L-methionine:uroporphyrin-III C-methyltransferase (EC 4.99.1.4), no gene assigned.
- NADH + H+ + Sirohydrochlorin → NAD + Precorrin 2 in the cytosol. S-Adenosyl-L-methionine:uroporphyrin-III C-methyltransferase (EC 1.3.1.76, 2.1.1.107), no gene assigned.
- Protoporphyrin + Fe2+ → Heme + 2 H+ in the cytosol. Protoporphyrin ferro-lyase (EC 4.99.1.1), no gene assigned.
- Nicotinate ribonucleotide + Dimethylbenzimidazole ⇌ H+ + Niacin + alpha-Ribazole 5'-phosphate in the cytosol. Nicotinate-nucleotide:dimethylbenzimidazole (EC 2.4.2.21), no gene assigned.
- H2O + alpha-Ribazole 5'-phosphate → Phosphate + H+ + alpha-Ribazole in the cytosol. alpha-ribazole 5-phosphate phosphatase (EC 3.1.3.73), no gene assigned.
- 4 H+ + UroporphyrinogenI ⇌ 4 CO2 + CoproporphyrinogenI in the cytosol. Uroporphyrinogen I carboxy-lyase (EC 4.1.1.37), no gene assigned.
- NADP + Precorrin 6B ⇌ NADPH + H+ + Precorrin 6A in the cytosol. precorrin-6Y:NADP+ oxidoreductase (EC 1.3.1.54), no gene assigned.
- Cobalt-precorrin 2 → 2 H+ + Co2+ + Sirohydrochlorin in the cytosol. sirohydrochlorin cobalt-lyase (EC 4.99.1.3), no gene assigned.
- NADPH + H+ + Cobalt-precorrin 6 ⇌ NADP + Cobalt-precorrin 6B in the cytosol. precorrin-6A reductase (EC 1.3.1.54), no gene assigned.
- Cobalt-precorrin 8 ⇌ Cobyrinate in the cytosol. precorrin-8X methylmutase (EC 5.4.1.2), no gene assigned.
- H+ + L-Threonine phosphate → CO2 + (R)-1-Aminopropan-2-yl phosphate in the cytosol. L-threonine-O-3-phosphate carboxy-lyase (EC 4.1.1.81), no gene assigned.